XMP biosynthesis via salvage pathway in Liquorilactobacillus aquaticus DSM 21051

Class: Purine metabolism. Proteins placed by automatic annotation (unreviewed entries).

Sub-pathway: XMP from xanthine
Step 1 of 1: xanthine phosphoribosyltransferase (EC 2.4.2.22). Genes: xpt (FC19_GL000049, A0A0R2CZC9)
  XMP + diphosphate = xanthine + 5-phospho-alpha-D-ribose 1-diphosphate [RHEA:10800]
